Cellulose degradation in Gaeumannomyces tritici R3-111a-1

Class: Glycan metabolism. Proteins placed by automatic annotation (unreviewed entries).

Other members. Genes: 20340571 (J3NFR9), 20343614 (J3NPE8), 20343651 (J3NPI5), 20344083 (J3NQR9), 20352525 (J3PEY8), 20352825 (J3PFU2), 20353271 (J3PH33)
